Organism: Allokutzneria albata. Proteins placed by automatic annotation (unreviewed entries).

Sub-pathway: phenylpyruvate from prephenate
Step 1 of 1: prephenate dehydratase (EC 4.2.1.51). Genes: pheA (SAMN04489726_5906, A0A1H0A6D4)
  prephenate + H(+) = 3-phenylpyruvate + CO2 + H2O [RHEA:21648]

Pathway: L-phenylalanine biosynthesis (amino-acid biosynthesis) in Allokutzneria albata.
